Pathway: Hormone signaling - Penaeus monodon (black tiger shrimp)
KEGG pathway pmoo04081
Organism: Penaeus monodon (black tiger shrimp) (Eukaryotes > Animals > other Arthropods > Crustaceans)
The steps and any description are KEGG's general ones. This genome's genes are matched to them by orthology.
Class: Environmental Information Processing > Signaling molecules and interaction

## Interactions and regulation (reference wiring, genes placed by orthology)
119589023 [TRHR] activates Galphaq group (Galphaq, Gbeta13F, Gbeta5, 119597300 [GNA14]).
Galphaq group activates Plc21C/norpA.
Urodilatin activates 119575509 [NPR1].
119575509 [NPR1] activates 3',5'-Cyclic GMP.
3',5'-Cyclic GMP activates for/119590013 [PRKG1].
119570289 [GNRHR] activates Galphaq group and Galphas/Gbeta13F/Gbeta5.
Galphas/Gbeta13F/Gbeta5 activates Ac13E/119592519 [ADCY1]/119595500 [ADCY5].
Ac13E/119592519 [ADCY1]/119595500 [ADCY5] activates 3',5'-Cyclic AMP.
3',5'-Cyclic AMP activates Pka-C1.
119582196 [CRHR1]/119583042 [CRHR1] activates Galphaq group, Galphai group (Galphai, Galphao, Gbeta13F, Gbeta5) and Galphas/Gbeta13F/Gbeta5.
Galphai group inhibits Ac13E/119592519 [ADCY1]/119595500 [ADCY5].
Dopamine activates 119593063 [DRD1].
119593063 [DRD1] activates Galphas/Gbeta13F/Gbeta5.
119593063 [DRD1] activates Galphaq group.
Galphai group activates Nos/119583376 [NOS1].
119586082 [AVP] activates 119593273 [AVPR1B].
119593273 [AVPR1B] activates Galphas/Gbeta13F/Gbeta5.
3',5'-Cyclic AMP activates 119597554 [RAPGEF4].
119580358 [CCKAR]/119582132 [CCKAR] activates Galphaq group and cta/Gbeta13F/Gbeta5.
cta/Gbeta13F/Gbeta5 activates Rho1.
Mad activates Med.
119583831 [SRC] activates Pi3K92E/Pi3K21B/119583660 [PIK3CA_B_D].
119588128 [PTH1R] activates Galphaq group and Galphas/Gbeta13F/Gbeta5.
119597867 [ADIPOR] activates 119589252 [APPL1].
119589252 [APPL1] activates Lkb1.

## Genes
119589023: thyrotropin-releasing hormone receptor-like [K04282]
Galphaq (119585189): guanine nucleotide-binding protein G(q) subunit alpha isoform X1 [K04634]
119597300: LOW QUALITY PROTEIN: guanine nucleotide-binding protein subunit alpha-11-like [K04636]
Gbeta13F (119593854): guanine nucleotide-binding protein G(I)/G(S)/G(T) subunit beta-1-like [K04536]
Gbeta5 (119577123): guanine nucleotide-binding protein subunit beta-5-like [K04539]
Plc21C (119568442): 1-phosphatidylinositol 4,5-bisphosphate phosphodiesterase classes I and II-like isoform X1 [K05858; EC 3.1.4.11]
norpA (119588855): LOW QUALITY PROTEIN: 1-phosphatidylinositol 4,5-bisphosphate phosphodiesterase-like [K05858; EC 3.1.4.11]
Galphas (119598916): guanine nucleotide-binding protein G(s) subunit alpha [K04632]
119592519: adenylate cyclase type 1-like [K08041; EC 4.6.1.1]
119595500: adenylate cyclase type 5-like [K08045; EC 4.6.1.1]
Ac13E (119593112): adenylate cyclase type 9-like [K08049; EC 4.6.1.1]
Pka-C1 (119592871): cAMP-dependent protein kinase catalytic subunit 1 [K04345; EC 2.7.11.11]
Galphai (119574300): guanine nucleotide-binding protein G(i) subunit alpha isoform X1 [K04630]
Galphao (119576960): guanine nucleotide-binding protein G(o) subunit alpha isoform X1 [K04534]
119570289: vasopressin V1b receptor-like isoform X1 [K04280]
119582196: diuretic hormone receptor-like [K04578]
119583042: uncharacterized protein LOC119583042 [K04578]
119586082: oxytocin-neurophysin 1-like [K05242]
119593273: oxytocin receptor-like [K04227]
119587821: LOW QUALITY PROTEIN: signal transducer and activator of transcription 5B-like [K11224]
119587822: signal transducer and activator of transcription 5B-like [K11224]
119597554: rap guanine nucleotide exchange factor 4-like [K04351]
119586356: monocarboxylate transporter 10-like isoform X1 [K08187]
119583831: tyrosine-protein kinase SRK2-like isoform X1 [K05704; EC 2.7.10.2]
119588128: secretin receptor-like [K04585]
119575509: atrial natriuretic peptide receptor 1-like [K12323; EC 4.6.1.2]
for (119581792): cGMP-dependent protein kinase, isozyme 2 forms cD4/T1/T3A/T3B-like [K07376; EC 2.7.11.12]
119590013: cGMP-dependent protein kinase, isozyme 1-like [K07376; EC 2.7.11.12]
119593063: dopamine receptor 1-like isoform X1 [K04144]
Nos (119574576): nitric oxide synthase-like protein isoform X1 [K13240; EC 1.14.13.39]
119583376: nitric oxide synthase, salivary gland-like [K13240; EC 1.14.13.39]
119592494: solute carrier family 40 member 1-like [K14685]
119583660: phosphatidylinositol 4,5-bisphosphate 3-kinase catalytic subunit alpha isoform-like [K00922; EC 2.7.1.153]
Pi3K92E (119592455): phosphatidylinositol 4,5-bisphosphate 3-kinase catalytic subunit delta isoform-like [K00922; EC 2.7.1.153]
Pi3K21B (119586926): phosphatidylinositol 3-kinase regulatory subunit alpha-like [K02649]
cta (119596372): guanine nucleotide-binding protein subunit alpha homolog [K04346]
Rho1 (119584564): ras-like GTP-binding protein Rho1 [K04513]
119580358: galanin receptor 2b-like [K04194]
119582132: cholecystokinin receptor-like [K04194]
sax (119580661): activin receptor type-1-like [K04675; EC 2.7.11.30]
tkv (119568585): bone morphogenetic protein receptor type-1B-like [K13578; EC 2.7.11.30]
Mad (119579026): protein mothers against dpp-like isoform X1 [K04676]
Med (119598651): mothers against decapentaplegic homolog 4-like isoform X1 [K04501]
119597867: adiponectin receptor protein-like [K07297]
119589252: DCC-interacting protein 13-alpha-like [K08733]
Lkb1 (119584004): serine/threonine-protein kinase stk11-like [K07298; EC 2.7.11.1]
